Cytoskeleton organisation > microtubular network > microtubule dynamics > microtubule-stabilizing factor (WDL)
Aegilops tauschii, MapMan bin assignment (PLAZA 5.0)

Identifier: 20.1.5.2
Parent bin: Cytoskeleton organisation > microtubular network > microtubule dynamics

Genes assigned to this bin (5):
- AET5Gv21029000
- AET4Gv20383000
- AET7Gv20926000
- AET6Gv20456000
- AET3Gv20020300
